# Cell cycle organisation > DNA replication > elongation > DNA polymerase delta complex > component POLD3

Organism: Petunia axillaris
Source: MapMan bin assignment (PLAZA 5.0)

Genes assigned to this bin (1):
- Peaxi162Scf00692g00318

Identifier: 13.2.3.2.3
Parent bin: Cell cycle organisation > DNA replication > elongation > DNA polymerase delta complex
